Organism: Mus musculus (translated from human by orthology)
Modification: phosphorylation
Evidence: text mining, prediction, high-throughput screens or automatic expansion of pathway diagrams; not curated as such by hand; the effect may be indirect

Proteins and sites reported downstream:
1. Ripk1: Ser166 [REACH; PMID 33542218]

Upstream protein: Pdia6